KBase model GCF_000970285.1: Valine, leucine and isoleucine degradation
Organism: Methanosarcina horonobensis HB-1 = JCM 15518
3 reactions and 1 gene.
The model file names no subsystems; reactions are grouped by the subsystem or pathway that their identifiers have in BiGG, VMH, KEGG or MetaCyc, so a group may be only a fragment of its pathway.

1. L-Isoleucine:2-oxoglutarate aminotransferase, EC 2.6.1.42
   2-Oxoglutarate + L-Isoleucine <-> L-Glutamate + 3MOP  (cytosol)
   Genes: ilvE and ilvE
   KEGG R02199

2. L-Valine:2-oxoglutarate aminotransferase, EC 2.6.1.42, 2.6.1.6
   2-Oxoglutarate + L-Valine <-> L-Glutamate + 3-Methyl-2-oxobutanoate  (cytosol)
   Genes: ilvE and ilvE
   KEGG R01214

3. L-Leucine:2-oxoglutarate aminotransferase, EC 2.6.1.42, 2.6.1.6, 2.6.1.67
   2-Oxoglutarate + L-Leucine <-> L-Glutamate + 4MOP  (cytosol)
   Genes: ilvE and ilvE
   KEGG R01090